Butanoate metabolism - Streptococcus sanguinis
KEGG pathway ssa00650
Organism: Streptococcus sanguinis (Prokaryotes > Bacteria > Bacilli > Streptococcus)
The steps and any description are KEGG's general ones. This genome's genes are matched to them by orthology.
Class: Metabolism > Carbohydrate metabolism

Reactions:
* Acetoacetyl-CoA + Acetyl-CoA => (S)-3-Hydroxy-3-methylglutaryl-CoA. (S)-3-Hydroxy-3-methylglutaryl-CoA + CoA <=> Acetyl-CoA + H2O + Acetoacetyl-CoA (R01978, EC 2.3.3.10). Catalysed by hydroxymethylglutaryl-CoA synthase: mvaS (SSA_0338).
* Pyruvate => Acetyl-CoA. Acetyl-CoA + Formate <=> CoA + Pyruvate (R00212, EC 2.3.1.54). Catalysed by formate C-acetyltransferase: SSA_0342.
* Pyruvate => (S)-2-Acetolactate. (S)-2-Acetolactate + CO2 <=> 2 Pyruvate (R00226, EC 2.2.1.6). Catalysed by acetolactate synthase I/II/III large subunit: ilvB (SSA_1970); acetolactate synthase I/III small subunit: ilvN (SSA_1969).
* (S)-2-Acetolactate => (R)-Acetoin. (S)-2-Acetolactate <=> (R)-Acetoin + CO2 (R02948, EC 4.1.1.5). Catalysed by acetolactate decarboxylase: aldB (SSA_0901).
* (R)-Acetoin <=> (R,R)-Butane-2,3-diol. (R,R)-Butane-2,3-diol + NAD+ <=> (R)-Acetoin + NADH + H+ (R02946, EC 1.1.1.4). Catalysed by (R,R)-butanediol dehydrogenase / meso-butanediol dehydrogenase / diacetyl reductase: SSA_0572.
* Diacetyl => (R)-Acetoin. (R)-Acetoin + NAD+ <=> Diacetyl + NADH + H+ (R02855, EC 1.1.1.303). Catalysed by (R,R)-butanediol dehydrogenase / meso-butanediol dehydrogenase / diacetyl reductase: SSA_0572.
* Butanal => Butanoyl-CoA. Butanal + CoA + NAD+ <=> Butanoyl-CoA + NADH + H+ (R01172, EC 1.2.1.10). Catalysed by acetaldehyde dehydrogenase (acetylating): SSA_0523; acetaldehyde dehydrogenase / alcohol dehydrogenase: adhE (SSA_0068).
* meso-2,3-Butanediol <=> (S)-Acetoin. meso-2,3-Butanediol + NAD+ <=> (S)-Acetoin + NADH + H+ (R10504, EC 1.1.1.-). Catalysed by (R,R)-butanediol dehydrogenase / meso-butanediol dehydrogenase / diacetyl reductase: SSA_0572.
